# Phytohormone action > cytokinin > perception and signal transduction > signal transducer (AHP)

Organism: Utricularia gibba
Source: MapMan bin assignment (PLAZA 5.0)

Genes assigned to this bin (4):
unitig_0.g2569, unitig_22.g6691, unitig_748.g8568, unitig_88.g27686

Identifier: 11.4.2.2
Parent bin: Phytohormone action > cytokinin > perception and signal transduction
